Organism: Luteolibacter luteus G-1-1-1, genome GCF_012913485.1 (Verrucomicrobiota); 10 of 11 orthologous groups of one pathway present.

- Gdh, Glucose 1-dehydrogenase (COG1063; EC 1.1.1.47): HHL09_RS03920 (WP_169453181.1, 341 aa), HHL09_RS06880 (WP_169453832.1, 332 aa), HHL09_RS14340 (WP_169455314.1, 342 aa)
  (1) D-glucose + NADP(+) = D-glucono-1,5-lactone + NADPH + H(+). (2) D-glucose + NAD(+) = D-glucono-1,5-lactone + NADH + H(+)
- Gld, Glucose 1-dehydrogenase (COG2303; EC 1.1.5.9): HHL09_RS01100 (WP_169452660.1, 586 aa)
  a quinone + D-glucose = D-glucono-1,5-lactone + a quinol
- Gnl, Gluconolactonase (COG3386; EC 3.1.1.17): HHL09_RS03340 (WP_169453071.1, 319 aa), HHL09_RS04315 (WP_169453249.1, 364 aa), HHL09_RS09095 (WP_169454244.1, 580 aa), HHL09_RS09600 (WP_169454342.1, 283 aa), HHL09_RS19790 (WP_169456358.1, 965 aa)
  D-glucono-1,5-lactone + H2O = D-gluconate + H(+)
- GntK, Gluconate kinase (COG3265; EC 2.7.1.12): HHL09_RS03925 (WP_169453182.1, 161 aa)
  D-gluconate + ATP = 6-phospho-D-gluconate + ADP + H(+)
- GntF, Gluconate kinase (COG1070; EC 2.7.1.12): HHL09_RS07555 (WP_169453961.1, 513 aa), HHL09_RS15755 (WP_169455578.1, 497 aa), HHL09_RS24155 (WP_169457226.1, 491 aa)
  D-gluconate + ATP = 6-phospho-D-gluconate + ADP + H(+)
- Gad, Gluconate dehydratase (COG4948; EC 4.2.1.39): HHL09_RS08200 (WP_169454080.1, 340 aa)
  D-gluconate = 2-dehydro-3-deoxy-D-gluconate + H2O
- CutA, Glyceraldehyde dehydrogenase large chain (COG1529; EC 1.2.99.8): HHL09_RS08870 (WP_169454200.1, 726 aa), HHL09_RS13670 (WP_169455187.1, 731 aa), HHL09_RS17255 (WP_169455857.1, 722 aa), HHL09_RS25665 (WP_205760944.1, 685 aa)
  D-glyceraldehyde + A + H2O = (R)-glycerate + AH2 + H(+)
- CutB, Glyceraldehyde dehydrogenase medium chain (COG1319; EC 1.2.99.8): HHL09_RS13665 (WP_169455186.1, 332 aa)
  D-glyceraldehyde + A + H2O = (R)-glycerate + AH2 + H(+)
- CutC, Glyceraldehyde dehydrogenase small chain (COG2080; EC 1.2.99.8): HHL09_RS08875 (WP_169454201.1, 153 aa), HHL09_RS13660 (WP_169455185.1, 173 aa), HHL09_RS17260 (WP_169455858.1, 154 aa), HHL09_RS25670 (WP_169457510.1, 159 aa)
  D-glyceraldehyde + A + H2O = (R)-glycerate + AH2 + H(+)
- GarK, Glycerate 2-kinase (COG1929; EC 2.7.1.165): HHL09_RS01530 (WP_169452738.1, 370 aa)
  (R)-glycerate + ATP = (2R)-2-phosphoglycerate + ADP + H(+)
Not found in this genome: GckA (COG2379)

Pathway or system: Non-phosphorylated Entner-Doudoroff pathway.
